FMN biosynthesis in Streptomyces stelliscabiei

Class: Cofactor biosynthesis. Proteins placed by automatic annotation (unreviewed entries).

Sub-pathway: FMN from riboflavin (ATP route)
Step 1 of 1: riboflavin kinase (EC 2.7.1.26); FAD synthase (EC 2.7.7.2). Genes: H4687_006760 (A0A8I0PDH7)
  riboflavin + ATP = FMN + ADP + H(+) [RHEA:14357]
  FMN + ATP + H(+) = FAD + diphosphate [RHEA:17237]
